Organism: Zea mays Ki3
Source: MaizeGDB_E2P2_Ki3 E2P2 pathway table (computationally predicted pathway/genome database)

Reactions in order:
1. (3S)-2,3-epoxy-2,3-dihydrosqualene => β-amyrin (EC 5.4.99.39)
   enzyme: beta-amyrin synthase, encoded by Zm00029ab030930, Zm00029ab030940, Zm00029ab030960, Zm00029ab207470, Zm00029ab235180
2. (3S)-2,3-epoxy-2,3-dihydrosqualene => cycloartenol (EC 5.4.99.8)
   enzyme: cycloartenol synthase, encoded by Zm00029ab215640, Zm00029ab240310, Zm00029ab275360, Zm00029ab351470, Zm00029ab351500, Zm00029ab432470

Genes (11): Zm00029ab030930, Zm00029ab030940, Zm00029ab030960, Zm00029ab207470, Zm00029ab235180, Zm00029ab215640, Zm00029ab240310, Zm00029ab275360, Zm00029ab351470, Zm00029ab351500, Zm00029ab432470

Pathway name: avenacin biosynthesis, initial reactions

Identifier: PWY-6115
Pathway class: Triterpenoid Biosynthesis
Linked pathways: cycloartenol -> phytosterol biosynthesis (plants); (3S)-2,3-epoxy-2,3-dihydrosqualene -> epoxysqualene biosynthesis
Evidence in the reference record: computational

Summary (from the reference record of this pathway):
avenacin is a antifungal saponins in which the aglycones are β-amyrin-derived pentacyclic triterpenoids esterified with either N-methylanthranilic acid or benzoic acid, and the sugar unit is a branched trisaccharide. They are found exclusively in Avena oat roots and have been implicated in the resistance of Avena seedlings to the fungal soil pathogen Gaeumannomyces graminis var. tritici, the causal agent of `take-all' disease of wheat and barley. The pentacyclic triterpenoid part of the avenacins, in common with the tetracyclic triterpenoid ring system of the phytosterols and their conjugates, is formed from mevalonic acid by way of isopentenyl diphosphate, farnesyl diphosphate and 2,3-oxidosqualene. The avenacin and phytosterol pathways then diverge with the cyclization of (3S)-2,3-epoxy-2,3-dihydrosqualene to form the β-amyrin needed for avenacin biosynthesis and the cycloartenol needed for phytosterol biosynthesis. The formation of avenacin from β-amyrin requires: (i) extensive oxyfunctionalization of the pentacyclic triterpenoid nucleus of b- amyrin, (ii) esterification of the partly or fully functionalized β-amyrin nucleus with either N-methylanthranilic acid, avenacin A-1 and B-1 or benzoic acid avenacin A-2 and B-2 [PMID 10872206].
